Organism: Pseudanabaena biceps PCC 7429. Proteins placed by automatic annotation (unreviewed entries).

Sub-pathway: protoheme from protoporphyrin-IX
Step 1 of 1: protoporphyrin ferrochelatase (EC 4.98.1.1); coproporphyrin ferrochelatase (EC 4.99.1.9). Genes: hemH (Pse7429DRAFT_3520, L8MXI9), hemH (Pse7429DRAFT_1494, L8MYT7)
  heme b + 2 H(+) = protoporphyrin IX + Fe(2+) [RHEA:22584]
  Fe-coproporphyrin III + 2 H(+) = coproporphyrin III + Fe(2+) [RHEA:49572]

Not placed at a step:
Member: coproporphyrinogen III oxidase (coproporphyrin-forming) (EC 1.3.3.15). Genes: Pse7429DRAFT_4632 (L8MU46)
  coproporphyrinogen III + 3 O2 = coproporphyrin III + 3 H2O2 [RHEA:43436]

Pathway: protoheme biosynthesis (porphyrin-containing compound metabolism) in Pseudanabaena biceps PCC 7429.
